One subsystem of EMBL GEMs Youngiibacter fragilis 232 1, a genome-scale metabolic model of Youngiibacter fragilis 232 1: 114 reactions and 112 genes.
The model file names no subsystems; reactions are grouped by the subsystem or pathway that their identifiers have in BiGG, VMH, KEGG or MetaCyc, so a group may be only a fragment of its pathway.

- (S)-Propane-1,2-diol [extracellular space] <=> (S)-Propane-1,2-diol [cytosol]. S-Propane-1,2-diol facilitated transport, no gene assigned.
- H+ + L-Lactaldehyde + NADH <=> (S)-Propane-1,2-diol + NAD+ in the cytosol. Lacaldehyde reductase (S-propane-1,2-diol forming) (EC 1.1.1.77), encoded by WP_023385429.1.
- H2O + 2-Hydroxyhepta-2-4-dienedioate => 2,4-Dihydroxyhept-2-enedioate in the cytosol. 2hh24dd hydratase, encoded by WP_023383387.1.
- 2,4-Dihydroxyhept-2-enedioate => Pyruvate + Succinic semialdehyde in the cytosol. 2,4-dihydroxyhept-2-ene-1,7-dioic acid aldolase (EC 4.1.2.52), encoded by WP_082447791.1.
- Methylisocitrate <=> Pyruvate + Succinate in the cytosol. Methylisocitrate lyase (EC 4.1.3.30), encoded by WP_023387666.1.
- 3-(3-hydroxy-phenyl)propionate + H+ + NADH + O2 => 3-(2,3-Dihydroxyphenyl)propanoate + H2O + NAD+ in the cytosol. 3-(3-hydroxy-phenyl)propionate hydroxylase (EC 1.14.13.127), no gene assigned.
- 3-(2,3-Dihydroxyphenyl)propanoate + O2 => H+ + 2-Hydroxy-6-oxonona-2,4-diene-1,9-dioate in the cytosol. 2,3-dihydroxypheylpropionate 1,2-dioxygenase (EC 1.13.11.16), no gene assigned.
- H2O + 2-Hydroxy-6-oxonona-2,4-diene-1,9-dioate => H+ + 2-Oxopent-4-enoate + Succinate in the cytosol. 2-hydroxy-6-ketonona-2,4-dienedioic acid hydrolase (EC 3.7.1.14), encoded by WP_082447586.1.
- H2O + 2-Oxopent-4-enoate => 4-Hydroxy-2-oxopentanoate in the cytosol. 2-oxopent-4-enoate hydratase (EC 4.2.1.80), encoded by WP_023383387.1.
- 4-Hydroxy-2-oxopentanoate => Acetaldehyde + Pyruvate in the cytosol. 4-hydroxy-2-oxopentanoate aldolase (EC 4.1.3.39), encoded by WP_023383389.1 or WP_023388083.1.
- Acetaldehyde + H2O + Ferredoxin (oxidized form 4:2) => Acetate + 3 H+ + Ferredoxin (reduced form 4:2) in the cytosol. Acetaldehyde:ferredoxin oxidoreductase, encoded by WP_082447574.1.
- Butanal + H2O + Ferredoxin (oxidized form 4:2) <=> Butyrate (n-C4:0) + 3 H+ + Ferredoxin (reduced form 4:2) in the cytosol. Butyraldehyde:ferredoxin oxidoreductase, encoded by WP_082447574.1.
- Acetyl-CoA + Butyrate (n-C4:0) => Acetate + Butanoyl-CoA in the cytosol. Acetyl-CoA:butyrate-CoA transferase (EC 2.8.3.8), encoded by WP_023387411.1 and WP_023387412.1.
- 2-Oxobutanoate + CoA + Ferredoxin (oxidized form 4:2) <=> CO2 + H+ + Propanoyl-CoA + Ferredoxin (reduced form 4:2) in the cytosol. Pyruvate synthase, encoded by WP_023386049.1 and WP_023386599.1 and WP_023386605.1 and WP_040906764.1.
- 4-Methyl-2-oxopentanoate + CoA + Ferredoxin (oxidized form 4:2) <=> CO2 + H+ + Isovaleryl-CoA + Ferredoxin (reduced form 4:2) in the cytosol. 4-methyl-2-oxopentaoate dehydrogenase (ferredoxin), encoded by WP_023386049.1 and WP_023386599.1 and WP_023386605.1 and WP_040906764.1.
- 3-Methyl-2-oxobutanoate + CoA + Ferredoxin (oxidized form 4:2) <=> CO2 + H+ + Isobutyryl-CoA + Ferredoxin (reduced form 4:2) in the cytosol. 3-methyl-2-oxobutanoate dehydrogenase (ferredoxin), encoded by WP_023386049.1 and WP_023386599.1 and WP_023386605.1 and WP_040906764.1.
- (S)-3-Methyl-2-oxopentanoate + CoA + Ferredoxin (oxidized form 4:2) <=> CO2 + H+ + 2-Methylbutanoyl-CoA + Ferredoxin (reduced form 4:2) in the cytosol. 3-methyl-2-oxopentanoate dehydrogenase (ferredoxin), encoded by WP_023386049.1 and WP_023386599.1 and WP_023386605.1 and WP_040906764.1.
- H2O + Oxaloacetate + Propanoyl-CoA => 2-Methylcitrate + CoA + H+ in the cytosol. 2-methylcitrate synthase (EC 2.3.3.5), encoded by WP_023388189.1.
- Phosphate + Propanoyl-CoA => CoA + Propanoyl phosphate in the cytosol. Phosphate acetyltransferase (EC 2.3.1.8), encoded by WP_023387844.1.
- ADP + Propanoyl phosphate <=> ATP + Propionate (n-C3:0) in the cytosol. Propionate kinase (EC 2.7.2.15), encoded by WP_023387058.1 or WP_023387845.1.
- ATP + CoA + Propionate (n-C3:0) => ADP + Phosphate + Propanoyl-CoA in the cytosol. Acetate-CoA ligase (ADP-forming) (EC 6.2.1.13), no gene assigned.
- 5-Dehydro-D-gluconate + H+ + NADPH <=> D-Gluconate + NADP+ in the cytosol. 5-dehydro-D-gluconate reductase (EC 1.1.1.69), encoded by WP_023384839.1.
- 1,4-alpha-D-glucan => Maltohexaose in the periplasm. Alpha-amylase (periplasm), encoded by WP_023388776.1.
- Arbutin 6-phosphate + H2O => D-Glucose 6-phosphate + Hydroquinone in the cytosol. Arbutin 6-phosphate glucohydrolase (EC 3.2.1.86), encoded by WP_023387310.1 or WP_023389078.1.
- Fructoselysine Phosphate + H2O <=> D-Glucose 6-phosphate + L-Lysine in the cytosol. Fructoselysine phosphate deglycase, encoded by WP_023383873.1.
- D-Glucose 1-phosphate <=> D-Glucose 6-phosphate in the cytosol. Phosphoglucomutase (EC 5.4.2.5), encoded by WP_023385522.1 or WP_023386488.1 or WP_023388313.1 or WP_023389111.1.
- D-Glucose 6-phosphate + UDPglucose => H+ + Alpha,alpha'-Trehalose 6-phosphate + UDP in the cytosol. Alpha,alpha-trehalose-phosphate synthase (UDP-forming) (EC 2.4.1.15), no gene assigned.
- H2O + Alpha,alpha'-Trehalose 6-phosphate => D-Glucose 6-phosphate + D-Glucose in the cytosol. Trehalose-6-phosphate hydrolase (EC 3.2.1.93), encoded by WP_023386438.1 or WP_040908281.1.
- Acetoacetate + Acetyl-CoA => Acetoacetyl-CoA + Acetate in the cytosol. Acetyl-CoA:acetoacetyl-CoA transferase (EC 2.8.3.8), encoded by WP_023387411.1 and WP_023387412.1.
- N-Acetylneuraminate => N-Acetyl-D-mannosamine + Pyruvate in the cytosol. N-Acetylneuraminate lyase (EC 4.1.3.3), encoded by WP_023384072.1.
- N-Acetyl-D-mannosamine + ATP => N-Acetyl-D-mannosamine 6-phosphate + ADP + H+ in the cytosol. N-acetyl-D-mannosamine kinase (EC 2.7.1.60), encoded by WP_023389064.1.
- N-Acetyl-D-mannosamine 6-phosphate <=> N-Acetyl-D-glucosamine 6-phosphate in the cytosol. N-acetylmannosamine 6-phosphate epimerase (EC 5.1.3.9), encoded by WP_023384079.1.
- N-Acetyl-D-glucosamine 6-phosphate + H2O => Acetate + D-Glucosamine 6-phosphate in the cytosol. N-acetylglucosamine-6-phosphate deacetylase (EC 3.5.1.25), encoded by WP_023384119.1.
- D-Glucosamine 6-phosphate + H2O => D-Fructose 6-phosphate + Ammonium in the cytosol. Glucosamine-6-phosphate deaminase (EC 3.5.99.6), encoded by WP_023384086.1 or WP_023388988.1.
- D-Fructose 6-phosphate + H2O => D-Fructose + Phosphate in the cytosol. D-fructose 6-phosphate phosphatase, encoded by WP_023386147.1.
- ATP + D-Fructose => ADP + D-Fructose 6-phosphate + H+ in the cytosol. Hexokinase (D-fructose:ATP) (EC 2.7.1.4), encoded by WP_023388131.1.
- D-Mannitol 1-phosphate + NAD+ <=> D-Fructose 6-phosphate + H+ + NADH in the cytosol. Mannitol-1-phosphate 5-dehydrogenase (EC 1.1.1.17), encoded by WP_023383401.1.
- D-Mannose 6-phosphate <=> D-Fructose 6-phosphate in the cytosol. Mannose-6-phosphate isomerase (EC 5.3.1.8), encoded by WP_023387982.1 or WP_040908213.1.
- Adenosine + H2O => Adenine + D-Ribose in the cytosol. Adenosine hydrolase (EC 3.2.2.8), encoded by WP_082447642.1.
- ATP + D-Ribose => ADP + H+ + Alpha-D-Ribose 5-phosphate in the cytosol. Ribokinase (EC 2.7.1.15), encoded by WP_023387136.1 or WP_023387424.1 or WP_023388476.1.
- Alpha-D-Ribose 1-phosphate <=> Alpha-D-Ribose 5-phosphate in the cytosol. Phosphopentomutase (EC 5.4.2, 5.4.2.2, 5.4.2.7), encoded by WP_023388297.1.
- H2O + Alpha-D-Ribose 5-phosphate => Phosphate + D-Ribose in the cytosol. Ribose 5-phosphate phosphatase, encoded by WP_023386147.1.
- Methanol + NAD+ <=> Formaldehyde + H+ + NADH in the cytosol. Alcohol dehydrogenase (methanol) (EC 1.1.1.244), no gene assigned.
- D-Glyceraldehyde + H+ + NADH <=> Glycerol + NAD+ in the cytosol. Alcohol dehydrogenase (glycerol) (EC 1.1.1.72), encoded by WP_023388684.1 or (WP_023388488.1 and WP_040907334.1).
- ATP + Glycerol => ADP + Glycerol 3-phosphate + H+ in the cytosol. Glycerol kinase (EC 2.7.1.30), encoded by WP_040907847.1.
- Glycerol 3-phosphate + NADP+ <=> Dihydroxyacetone phosphate + H+ + NADPH in the cytosol. Glycerol-3-phosphate dehydrogenase (NADP) (EC 1.1.1.94), encoded by WP_023387278.1.
- Dihydroxyacetone phosphate + H2O => Dihydroxyacetone + Phosphate in the cytosol. Alkaline phosphatase (EC 3.1.3.2), encoded by WP_023388668.1.
- D-Tagatose 1,6-biphosphate <=> Dihydroxyacetone phosphate + Glyceraldehyde 3-phosphate in the cytosol. Tagatose-bisphosphate aldolase (EC 4.1.2.40), no gene assigned.
- Glycerol 3-phosphate + H2O => Glycerol + Phosphate in the cytosol. Glycerol-3-phosphatase (EC 3.1.3.21), encoded by WP_023386147.1.
- NAD+ + Butanol <=> Butanal + H+ + NADH in the cytosol. Alcohol dehydrogenase (butanol) (EC 1.1.1, 1.1.1.-), encoded by WP_023388276.1 or WP_023388684.1.
- Allantoate + 2 H+ + 2 H2O => CO2 + 2 Ammonium + (-)-Ureidoglycolate in the cytosol. Allantoate amidohydrolase (EC 3.5.3.9), no gene assigned.
- D-Altronate => 2-Dehydro-3-deoxy-D-gluconate + H2O in the cytosol. Altronate hydrolase (EC 4.2.1.7), encoded by WP_023388235.1.
- 2-Dehydro-3-deoxy-D-gluconate + ATP => 2-Dehydro-3-deoxy-D-gluconate 6-phosphate + ADP + H+ in the cytosol. 2-dehydro-3-deoxygluconokinase (EC 2.7.1.45), encoded by WP_023384849.1.
- D Arabinose <=> D-Ribulose in the cytosol. L-fucose isomerase (EC 5.3.1.3), encoded by WP_023387902.1.
- L-ascorbate-6-phosphate + H2O => 3-keto-L-gulonate-6-phosphate + H+ in the cytosol. L-ascorbate 6-phosphate lactonase (EC 3.1.1.-), encoded by WP_023384682.1.
- 3-keto-L-gulonate-6-phosphate + H+ => CO2 + L-Xylulose 5-phosphate in the cytosol. 3-keto-L-gulonate 6-phosphate decarboxylase (EC 4.1.1.85), no gene assigned.
- L-Xylulose 5-phosphate => L-Ribulose 5-phosphate in the cytosol. L-xylulose 5-phosphate 3-epimerase (EC 5.1.3.22), encoded by WP_023384694.1 or WP_023384696.1.
- L-Ribulose 5-phosphate <=> D-Xylulose 5-phosphate in the cytosol. L-ribulose-phosphate 4-epimerase (EC 5.1.3.4), encoded by WP_023384694.1.
- H2O + 6pgg c => D-Glucose 6-phosphate + D-Glucose in the cytosol. 6-phospho-beta-glucosidase, encoded by WP_023387310.1 or WP_023389078.1.
- H2O + Cyclic diguanosine monophosphate => H+ + 5-Phosphoguanylyl(3->5)guanosine in the cytosol. 3,5-cyclic-nucleotide phosphodiesterase, encoded by WP_023385713.1 or WP_023386102.1 or WP_023387282.1.
- Cytidine + H2O => Cytosine + D-Ribose in the cytosol. Cytidine hydrolase (EC 3.2.2.8), encoded by WP_023387109.1 or WP_082447642.1.
- ATP + Deoxyribose => 2-Deoxy-D-ribose 5-phosphate + ADP + H+ in the cytosol. Deoxyribokinase (EC 2.7.1.15), encoded by WP_023387136.1 or WP_023387424.1.
- 2-Deoxy-D-ribose 5-phosphate => Acetaldehyde + Glyceraldehyde 3-phosphate in the cytosol. Deoxyribose-phosphate aldolase (EC 4.1.2.4), encoded by WP_023387306.1.
- 2-Deoxy-D-ribose 1-phosphate <=> 2-Deoxy-D-ribose 5-phosphate in the cytosol. Phosphopentomutase 2 (deoxyribose) (EC 5.4.2.7), encoded by WP_023388297.1.
- H2O + Sucrose 6-phosphate => D-Fructose + D-Glucose 6-phosphate in the cytosol. Beta-fructofuranosidase (EC 3.2.1.26), encoded by WP_023383256.1.
- Formyl-CoA + Oxalate <=> Formate + Oxalyl-CoA in the cytosol. Formyl-CoA Transferase (EC 2.8.3.16), encoded by WP_023389213.1.
- ATP + D-Fructose 1-phosphate => ADP + D-Fructose 1,6-bisphosphate + H+ in the cytosol. Fructose-1-phosphate kinase (EC 2.7.1.56), encoded by WP_023386454.1.
- Psicoselysine <=> Fructoselysine in the cytosol. Fructoselysine 3-epimerase, encoded by WP_023383461.1.
- ATP + Fructoselysine => ADP + Fructoselysine Phosphate + H+ in the cytosol. Fructoselysine Kinase, encoded by WP_023384604.1.
- D-Galactarate => 5-Dehydro-4-deoxy-D-glucarate + H2O in the cytosol. Galactarate dehydratase (EC 4.2.1.42), encoded by WP_023386290.1.
- 5-Dehydro-4-deoxy-D-glucarate => 2-Hydroxy-3-oxopropanoate + Pyruvate in the cytosol. 5-dehydro-4-deoxyglucarate aldolase (EC 4.1.2.20), encoded by WP_023387681.1.
- Hydroxypyruvate <=> 2-Hydroxy-3-oxopropanoate in the cytosol. Hydroxypyruvate isomerase (EC 5.3.1.22), encoded by WP_023388179.1.
- 2-Hydroxy-3-oxopropanoate + H+ + NADH <=> (R)-Glycerate + NAD+ in the cytosol. Tartronate semialdehyde reductase (EC 1.1.1.60), encoded by WP_023387438.1 or WP_040906777.1 or WP_040906796.1.
- Beta D-Galactose => D-Galactose in the periplasm. Aldose-1-epimerase (EC 5.1.3.3), encoded by WP_082447673.1.
- H2O + Melibiose => D-Galactose + D-Glucose in the cytosol. A-galactosidase (melibiose) (EC 3.2.1.22), encoded by WP_023863537.1.
- ATP + D-Galactose <=> ADP + Alpha-D-Galactose 1-phosphate + H+ in the cytosol. Galactokinase (EC 2.7.1.6), encoded by WP_052011808.1.
- D-Glucarate => 5-Dehydro-4-deoxy-D-glucarate + H2O in the cytosol. Glucarate dehydratase (EC 4.2.1.40), encoded by WP_023386293.1 or WP_040906775.1.
- Galactitol 1-phosphate + NAD+ <=> H+ + NADH + D-Tagatose 6-phosphate in the cytosol. Galactitol-1-phosphate dehydrogenase (EC 1.1.1.251, 1.1.1.), encoded by WP_023385643.1.
- ATP + D-Tagatose 6-phosphate => ADP + H+ + D-Tagatose 1,6-biphosphate in the cytosol. Phosphofructokinase (EC 2.7.1.56), encoded by WP_023384853.1 or WP_023387149.1.
- D-Glucuronate <=> D-Fructuronate in the cytosol. Glucuronate isomerase (D-glucuronate) (EC 5.3.1.12), encoded by WP_040906313.1.
- D-Mannonate + NAD+ <=> D-Fructuronate + H+ + NADH in the cytosol. Mannonate oxidoreductase (EC 1.1.1.57), no gene assigned.
- D-Galacturonate <=> D-Tagaturonate in the cytosol. Glucuronate isomerase (D-galacturonate) (EC 5.3.1.12), encoded by WP_040906313.1.
- D-Altronate + NAD+ <=> H+ + NADH + D-Tagaturonate in the cytosol. Tagaturonate reductase (EC 1.1.1.58), no gene assigned.
- H+ + Hydroxypyruvate + NADH => (R)-Glycerate + NAD+ in the cytosol. Hydroxypyruvate reductase (NADH) (EC 1.1.1.81), encoded by WP_023385817.1 or WP_023387932.1 or WP_023863446.1.
- H+ + Hydroxypyruvate + NADPH => (R)-Glycerate + NADP+ in the cytosol. Hydroxypyruvate reductase (NADPH) (EC 1.1.1.81), encoded by WP_023387932.1.
- Acetyl-CoA + Hexanoate (n-C6:0) => Acetate + Hexanoyl-CoA (n-C6:0CoA) in the cytosol. Acetyl-CoA:hexanoate-CoA transferase (EC 2.8.3.8), encoded by WP_023387411.1 and WP_023387412.1.
- Myo-Inositol + NADP+ <=> H+ + NADPH + 2-Inosose in the cytosol. Ketoinositol reductase, encoded by WP_023386900.1 or WP_023388817.1.
- H2O + Lactose => D-Galactose + D-Glucose in the cytosol. B-galactosidase (EC 3.2.1.23), encoded by WP_023387576.1.
- H2O + Lactose => D-Galactose + D-Glucose in the periplasm. B-galactosidase (EC 3.2.1.23), no gene assigned.
- D-Malate + NAD+ => CO2 + NADH + Pyruvate in the cytosol. Malate decarboxylating oxidoreductase (decarboxylating) (EC 1.1.1.83), encoded by WP_023387972.1.
- D-Mannonate => 2-Dehydro-3-deoxy-D-gluconate + H2O in the cytosol. D-mannonate hydrolyase (EC 4.2.1.8), encoded by WP_023384842.1.
- Trehalose <=> Maltose in the cytosol. Maltose trehalose isomerase (EC 5.4.99.16), encoded by WP_040908198.1.
- Maltose + Maltotriose => D-Glucose + Maltotetraose in the cytosol. Amylomaltase (maltotriose) (EC 2.4.1.25), encoded by WP_023388785.1.
- Maltose + Maltotetraose => D-Glucose + Maltopentaose in the cytosol. Amylomaltase (maltotetraose) (EC 2.4.1.25), encoded by WP_023388785.1.
- Maltose + Maltopentaose => D-Glucose + Maltohexaose in the cytosol. Amylomaltase (maltopentaose) (EC 2.4.1.25), encoded by WP_023388785.1.
- Maltose + Maltohexaose => D-Glucose + Maltoheptaose in the cytosol. Amylomaltase (maltohexaose) (EC 2.4.1.25), encoded by WP_023388785.1.
- H2O + Maltoheptaose => D-Glucose + Maltohexaose in the cytosol. Maltodextrin glucosidase (maltoheptaose) (EC 3.2.1.20), encoded by WP_023388777.1 or WP_023863537.1 or WP_040908281.1.
- H2O + Maltohexaose => D-Glucose + Maltopentaose in the cytosol. Maltodextrin glucosidase (maltohexaose) (EC 3.2.1.20), encoded by WP_023388777.1 or WP_023863537.1 or WP_040908281.1.
- H2O + Maltopentaose => D-Glucose + Maltotetraose in the cytosol. Maltodextrin glucosidase (maltopentaose) (EC 3.2.1.74), encoded by WP_023388777.1 or WP_023863537.1 or WP_040908281.1.
- H2O + Maltotetraose => D-Glucose + Maltotriose in the cytosol. Maltodextrin glucosidase (maltotetraose), encoded by WP_023388777.1 or WP_023863537.1 or WP_040908281.1.
- H2O + Maltotriose => D-Glucose + Maltose in the cytosol. Maltodextrin glucosidase (maltotriose) (EC 3.2.1.20), encoded by WP_023388777.1 or WP_023863537.1 or WP_040908281.1.
- 2-Oxobutanoate + CoA => Formate + Propanoyl-CoA in the cytosol. 2-Oxobutanoate formate lyase (EC 2.3.1.54), encoded by (WP_023383151.1 and WP_023383152.1) or (WP_023387104.1 and WP_023387105.1) or (WP_023389219.1 and WP_082447615.1).
- 2-Phosphoglycolate + H2O => Glycolate + Phosphate in the cytosol. Phosphoglycolate phosphatase (EC 3.1.3.18), encoded by WP_023385522.1 or WP_052011861.1.
- D-Mannose 1-phosphate <=> D-Mannose 6-phosphate in the cytosol. Phosphomannomutase (EC 5.4.2.8), encoded by WP_023386520.1.
- H2O + D-Mannose 6-phosphate => D-Mannose + Phosphate in the cytosol. Mannose 6-phosphate phosphatase, encoded by WP_023386147.1.
- ATP + D-Mannose => ADP + H+ + D-Mannose 6-phosphate in the cytosol. Hexokinase (D-mannose:ATP) (EC 2.7.1.7), no gene assigned.
- H2O + Propanal + Ferredoxin (oxidized form 4:2) => 3 H+ + Propionate (n-C3:0) + Ferredoxin (reduced form 4:2) in the cytosol. Propanal:ferredoxin oxidoreductase, encoded by WP_082447574.1.
- H2O + Sucrose => D-Fructose + D-Glucose in the cytosol. Sucrose hydrolyzing enzyme (EC 3.2.1.48), encoded by WP_040908281.1.
- L-tartrate => H2O + Oxaloacetate in the cytosol. L(+)-tartrate dehydratase (EC 4.2.1.32), encoded by WP_023387175.1 and WP_023387176.1.
- H2O + Trehalose => 2 D-Glucose in the cytosol. Alpha,alpha-trehalase (EC 3.2.1.28), encoded by WP_023388173.1.
- UDPglucose <=> UDPgalactose in the cytosol. UDPglucose 4-epimerase (EC 5.1.3.2), encoded by WP_023385220.1 or WP_023386516.1 or WP_023387579.1 or WP_023387602.1 or WP_023388466.1 or WP_082447496.1.
- H2O + Uridine => D-Ribose + Uracil in the cytosol. Uridine hydrolase (EC 3.2.2.3), encoded by WP_023387109.1 or WP_082447642.1.
- D-Xylose <=> D-Xylulose in the cytosol. Xylose isomerase (EC 5.3.1.5), no gene assigned.
- ATP + D-Xylulose => ADP + H+ + D-Xylulose 5-phosphate in the cytosol. Xylulokinase (EC 2.7.1.17), encoded by WP_023385488.1.

Genes: WP_023383387.1, WP_023384839.1, WP_023388776.1, WP_023387310.1, WP_023389078.1, WP_023387411.1, WP_023387412.1, WP_082447574.1, WP_023384072.1, WP_082447642.1, WP_023384119.1, WP_023388684.1, WP_023388488.1, WP_040907334.1, WP_023388276.1, WP_023388668.1, WP_023388235.1, WP_023388785.1, WP_023384079.1, WP_023389064.1, WP_023387902.1, WP_023384682.1, WP_023385713.1, WP_023386102.1, WP_023387282.1, WP_023387109.1, WP_023384849.1, WP_082447791.1, WP_023387136.1, WP_023387424.1, WP_023387306.1, WP_023386147.1, WP_023383256.1, WP_023389213.1, WP_023386454.1, WP_023383873.1, WP_023383461.1, WP_023384604.1, WP_023387278.1, WP_023384086.1, WP_023388988.1, WP_023386290.1, WP_052011808.1, WP_082447673.1, WP_023863537.1, WP_023387681.1, WP_023386293.1, WP_040906775.1, WP_023385643.1, WP_040907847.1, WP_040906313.1, WP_023388131.1, WP_082447586.1, WP_023383389.1, WP_023388083.1, WP_023388179.1, WP_023385817.1, WP_023387932.1, WP_023863446.1, WP_023386900.1, WP_023388817.1, WP_023387576.1, WP_023385429.1, WP_023383401.1, WP_023387972.1, WP_023387982.1, WP_040908213.1, WP_023387666.1, WP_023388189.1, WP_023388777.1, WP_040908281.1, WP_023384842.1, WP_040908198.1, WP_023383151.1, WP_023383152.1, WP_023387104.1, WP_023387105.1, WP_023389219.1, WP_082447615.1, WP_023384853.1, WP_023387149.1, WP_023385522.1, WP_052011861.1, WP_023386488.1, WP_023388313.1, WP_023389111.1, WP_023386520.1, WP_023386049.1, WP_023386599.1, WP_023386605.1, WP_040906764.1, WP_023387058.1, WP_023387845.1, WP_023388297.1, WP_023387844.1, WP_023388476.1, WP_023384694.1, WP_023387175.1, WP_023387176.1, WP_023386438.1, WP_023388173.1, WP_023387438.1, WP_040906777.1, WP_040906796.1, WP_023385220.1, WP_023386516.1, WP_023387579.1, WP_023387602.1, WP_023388466.1, WP_082447496.1, WP_023384696.1, WP_023385488.1

Subsystem: Alternate Carbon Metabolism